One subsystem of 16bestgem Fucus serratus MALE, a genome-scale metabolic model of Fucus serratus: 4 reactions and 5 genes.

1. rxn02989
   2-amino-3-carboxymuconate-6-semialdehyde → quinolinate + H2O + H+  (cytosol)

2. Nicotinate-nucleotide:pyrophosphate phosphoribosyltransferase
   5-phospho-α-D-ribose 1-diphosphate + quinolinate + 2 H+ → β-nicotinate D-ribonucleotide + diphosphate + CO2  (cytosol)
   Genes: (F_serratus_M_contig519_15200_1) or (F_serratus_M_contig299_9661_1)

3. ATP:nicotinamide-nucleotide adenylyltransferase
   β-nicotinate D-ribonucleotide + ATP + H+ → nicotinate adenine dinucleotide + diphosphate  (cytosol)
   Genes: (F_serratus_M_contig938_20752_1) or (F_serratus_M_contig397_12326_1)

4. Deamido-NAD+:L-glutamine amido-ligase (AMP-forming)
   ATP + nicotinate adenine dinucleotide + L-glutamine + H2O → diphosphate + NAD+ + H+ + L-glutamate + AMP  (cytosol)
   Genes: F_serratus_M_contig331_10628_1

Subsystem: NAD biosynthesis from 2-amino-3-carboxymuconate semialdehyde